7-cyano-7-deazaguanine biosynthesis in Mucilaginibacter gossypii

Class: Purine metabolism. Proteins placed by automatic annotation (unreviewed entries).

Member: 6-carboxytetrahydropterin synthase (EC 4.1.2.50). Genes: SAMN05192573_109129 (A0A1G8C3U0), SAMN05192573_12724 (A0A1G8MHL3)
  7,8-dihydroneopterin 3'-triphosphate + H2O = 6-carboxy-5,6,7,8-tetrahydropterin + triphosphate + acetaldehyde + 2 H(+) [RHEA:27966]
Member: 7-carboxy-7-deazaguanine synthase (EC 4.3.99.3). Genes: queE (SAMN05192573_103165, A0A1G7TIL1)
  6-carboxy-5,6,7,8-tetrahydropterin + H(+) = 7-carboxy-7-carbaguanine + NH4(+) [RHEA:27974]
